A KEGG organism pathway
Organism: Pseudoalteromonas maricaloris DSM 15914 (Prokaryotes > Bacteria > other Gammaproteobacteria > Pseudoalteromonas)
Genes are placed on KEGG's reference pathway by orthology. The organism may not use every step.

## Reactions
- Malonyl-CoA + Acyl-carrier protein => Malonyl-[acyl-carrier protein]. Malonyl-CoA + Acyl-carrier protein <=> CoA + Malonyl-[acyl-carrier protein] (R01626, EC 2.3.1.39). Catalysed by [acyl-carrier-protein] S-malonyltransferase: fabD (R5H13_10830).
- Apo-[acyl-carrier protein] => Acyl-carrier protein. CoA + Apo-[acyl-carrier protein] <=> Adenosine 3',5'-bisphosphate + Acyl-carrier protein (R01625, EC 2.7.8.7). Catalysed by enterobactin synthetase component D / holo-[acyl-carrier protein] synthase: R5H13_01405.

## Other genes on the map
- R5H13_05950: phosphopantetheine-binding protein [K02078]
- R5H13_07805: acyl carrier protein [K02078]
- acpP (R5H13_10820): acyl carrier protein [K02078]

The pathway described above: Mycolic acid biosynthesis - Pseudoalteromonas maricaloris DSM 15914
KEGG pathway pmaz00074
Class: Metabolism > Lipid metabolism
